AMP biosynthesis via salvage pathway in Ameiurus melas

Class: Purine metabolism. Proteins placed by automatic annotation (unreviewed entries).

Sub-pathway: AMP from adenine
Step 1 of 1: adenine phosphoribosyltransferase (EC 2.4.2.7). Genes: AMELA_G00014550 (A0A7J6BJG3)
  AMP + diphosphate = 5-phospho-alpha-D-ribose 1-diphosphate + adenine [RHEA:16609]

Sub-pathway: AMP from adenosine
Step 1 of 1: adenosine kinase (EC 2.7.1.20). Genes: AMELA_G00109150 (A0A7J6APA2), AMELA_G00052000 (A0A7J6B620)
  adenosine + ATP = AMP + ADP + H(+) [RHEA:20824]
